One subsystem of 2608999.3 (emmamglass/ProbioticsAndWomensHealth), a genome-scale metabolic model of Cupriavidus cauae: 3 reactions and 9 genes.
The model file names no subsystems; reactions are grouped by the subsystem or pathway that their identifiers have in BiGG, VMH, KEGG or MetaCyc, so a group may be only a fragment of its pathway.
Identifiers like cgd:CR3_3927 are KEGG genes, often of other species, which seem to stand in for this genome's matching genes.

1. Hydroxymethylglutaryl Coenzyme A Lyase, EC 4.1.3.4
   HMG-CoA => Acetoacetate + Acetyl-CoA  (cytosol)
   Genes: cgd:CR3_3927 or cgd:CR3_0093 or cgd:CR3_1718 or bbm:BN115_2029

2. 3-Hydroxybutanoate:Nad+ Oxidoreductase, Glyoxysome, EC 1.1.1.30
   (R)-3-Hydroxybutanoate + NAD <=> NADH + H+ + Acetoacetate  (cytosol)
   Genes: hoe:IMCC20628_01396 or cgd:CR3_1037

3. Succinyl-Coa:Acetoacetate Coa-Transferase, EC 2.8.3.5
   Acetoacetate + Succinyl-CoA <=> Succinate + Acetoacetyl-CoA  (cytosol)
   Genes: cgd:CR3_1035 or bfv:C628_06315 or cgd:CR3_1034

Subsystem: Synthesis and degradation of ketone bodies